Organism: Mus musculus (translated from human by orthology)
Evidence: text mining, prediction, high-throughput screens or automatic expansion of pathway diagrams; not curated as such by hand

Text-mined or predicted regulation:
- Transcription factors without a cited paper, each regulates transcription of [this gene product]: Bcl11a, Bdp1, Brf1, Elk4, Ep300, Fos, Gabpa, Gata1, Gata2, Gtf2b, Irf3, Jun, Kat2a, Pax5, Prdm1, Setdb1, Sirt6, Supt20, Trim28, Zfp110, Zfp369, Zzz3 [ENCODE-proximal]; Brf2, Snapc4 [ReMap, DoRothEA confidence D]; Cebpa, Ctcf, E2f1, Egr1, Esr1, Ets1, Foxa1, Foxp1, Mitf, Tal1, Tfap2c [PAZAR, DoRothEA confidence D]; Stat1 [ARACNe-GTEx, PAZAR, DoRothEA confidence D]; Zbtb11 [ARACNe-GTEx, ReMap, DoRothEA confidence C]

Target: Sec22b
Identifier: O08547
Protein name: Vesicle-trafficking protein SEC22b